Organism: Rhodanobacter lindaniclasticus. Proteins placed by automatic annotation (unreviewed entries).

Sub-pathway: L-tryptophan from chorismate
Step 1 of 5: anthranilate synthase (EC 4.1.3.27). Genes: trpE (B1991_08465, A0A4S3KG90)
  chorismate + L-glutamine = anthranilate + pyruvate + L-glutamate + H(+) [RHEA:21732]
Step 2 of 5: anthranilate phosphoribosyltransferase (EC 2.4.2.18). Genes: trpD (B1991_08290, A0A4S3KH55)
  N-(5-phospho-beta-D-ribosyl)anthranilate + diphosphate = 5-phospho-alpha-D-ribose 1-diphosphate + anthranilate [RHEA:11768]
Step 3 of 5: phosphoribosylanthranilate isomerase (EC 5.3.1.24). Genes: trpF (B1991_09380, A0A4S3KFV4)
  N-(5-phospho-beta-D-ribosyl)anthranilate = 1-(2-carboxyphenylamino)-1-deoxy-D-ribulose 5-phosphate [RHEA:21540]
Step 4 of 5: indole-3-glycerol-phosphate synthase (EC 4.1.1.48). Genes: trpC (B1991_08285, A0A4S3KG87)
  1-(2-carboxyphenylamino)-1-deoxy-D-ribulose 5-phosphate + H(+) = (1S,2R)-1-C-(indol-3-yl)glycerol 3-phosphate + CO2 + H2O [RHEA:23476]
Step 5 of 5: tryptophan synthase (EC 4.2.1.20). Genes: trpB (B1991_09390, A0A4S3KG29), trpA (B1991_09395, A0A4S3KG63)
  (1S,2R)-1-C-(indol-3-yl)glycerol 3-phosphate + L-serine = D-glyceraldehyde 3-phosphate + L-tryptophan + H2O [RHEA:10532]

Pathway: L-tryptophan biosynthesis (amino-acid biosynthesis) in Rhodanobacter lindaniclasticus.
